One subsystem of EMBL GEMs Paenibacillus pabuli NBRC 13638, a genome-scale metabolic model of Paenibacillus pabuli NBRC 13638: 22 reactions and 14 genes.
The model file names no subsystems; reactions are grouped by the subsystem or pathway that their identifiers have in BiGG, VMH, KEGG or MetaCyc, so a group may be only a fragment of its pathway.

reaction | equation | compartment | EC | gene rule | PMID
Murein D,D-endopeptidase (murein4px4p) (periplasm) | H2O + Two disacharide linked murein units, tetrapeptide corsslinked tetrapeptide (A2pm->D-ala) (middle of chain) → Two linked disacharide tetrapeptide murein units (uncrosslinked, middle of chain) | periplasm | - | - | -
Murein lytic transglycosylase (murein4p4p) (periplasm) | Two linked disacharide tetrapeptide murein units (uncrosslinked, middle of chain) → 2 N-Acetyl-D-glucosamine(anhydrous)N-Acetylmuramyl-tetrapeptide | periplasm | - | WP_062326463.1 or WP_062329545.1 | -
N-Acetyl-D-glucosamine(anhydrous)N-Acetylmuramyl-tetrapeptide amidase (periplasm) | N-Acetyl-D-glucosamine(anhydrous)N-Acetylmuramyl-tetrapeptide + H2O → L-alanine-D-glutamate-meso-2,6-diaminoheptanedioate-D-alanine + N-Acetyl-D-glucosamine(anhydrous)N-Acetylmuramic acid | periplasm | - | WP_062321054.1 | -
Tetrapeptide (LalaDgluMdapDala) transport via ABC system (periplasm) | ATP [cytosol] + H2O [cytosol] + L-alanine-D-glutamate-meso-2,6-diaminoheptanedioate-D-alanine [periplasm] → L-alanine-D-glutamate-meso-2,6-diaminoheptanedioate-D-alanine [cytosol] + ADP [cytosol] + H+ [cytosol] + Phosphate [cytosol] | several | - | WP_062319580.1 and WP_062322747.1 and WP_062326428.1 and WP_062326878.1 and WP_062326880.1 | -
Tetrapeptide L,D-carboxypeptidase | L-alanine-D-glutamate-meso-2,6-diaminoheptanedioate-D-alanine + H2O → L-alanine-D-glutamate-meso-2,6-diaminoheptanedioate + D-Alanine | cytosol | - | - | -
L-alanyl-gamma-D-glutamyl-meso-diaminopimelate hydrolase | L-alanine-D-glutamate-meso-2,6-diaminoheptanedioate + H2O → Meso-2,6-Diaminoheptanedioate + L-alanine-D-glutamate | cytosol | - | - | -
L-alanyl-gamma-glutamate epimerase | L-alanine-D-glutamate ⇌ L-alanine-L-glutamate | cytosol | 5.1.1.20 | - | -
L-alanyl-gamma-L-glutamate peptidase | L-alanine-L-glutamate + H2O → L-Alanine + L-Glutamate | cytosol | 3.4.13.18 | WP_062324389.1 | -
UDP-N-acetylmuramate:L-alanyl-gamma-D-glutamyl-meso-diaminopimelate ligase | L-alanine-D-glutamate-meso-2,6-diaminoheptanedioate + ATP + UDP-N-acetylmuramate → ADP + H+ + Phosphate + UDP-N-acetylmuramoyl-L-alanyl-D-gamma-glutamyl-meso-2,6-diaminopimelate | cytosol | - | - | -
GlcNAc-anhMurNAc tetrapeptide transport in via proton symport (periplasm) | N-Acetyl-D-glucosamine(anhydrous)N-Acetylmuramyl-tetrapeptide [periplasm] + H+ [periplasm] → N-Acetyl-D-glucosamine(anhydrous)N-Acetylmuramyl-tetrapeptide [cytosol] + H+ [cytosol] | several | - | - | -
N-Acetyl-D-glucosamine(anhydrous)N-Acetylmuramyl-tetrapeptide amidase | N-Acetyl-D-glucosamine(anhydrous)N-Acetylmuramyl-tetrapeptide + H2O → L-alanine-D-glutamate-meso-2,6-diaminoheptanedioate-D-alanine + N-Acetyl-D-glucosamine(anhydrous)N-Acetylmuramic acid | cytosol | - | WP_062321054.1 | -
N-Acetyl-D-glucosamine(anhydrous)N-Acetylmuramyl beta -1,4-N-acetylglucosaminidase | N-Acetyl-D-glucosamine(anhydrous)N-Acetylmuramic acid + H2O → N-Acetyl-D-glucosamine + 1,6-anhydrous-N-Acetylmuramate | cytosol | - | WP_062319834.1 or WP_062322349.1 | -
N-acetylglucosamine kinase | N-Acetyl-D-glucosamine + ATP → N-Acetyl-D-glucosamine 6-phosphate + ADP + H+ | cytosol | 2.7.1.59 | - | -
1,6-anhydrous-N-Acetylmuramate kinase | 1,6-anhydrous-N-Acetylmuramate + ATP + H2O → N-acetylmuramate 6-phosphate + ADP + H+ | cytosol | - | WP_062322332.1 | -
N-Acetyl-D-glucosamine(anhydrous)N-Acetylmuramyl-tetrapeptide beta -1,4-N-acetylglucosaminidase | N-Acetyl-D-glucosamine(anhydrous)N-Acetylmuramyl-tetrapeptide + H2O → N-Acetyl-D-glucosamine + 1,6-anhydrous-N-Acetylmuramyl-tetrapeptide | cytosol | - | WP_062319834.1 or WP_062322349.1 | -
Anhydrous-N-Acetylmuramyl-tetrapeptide amidase | 1,6-anhydrous-N-Acetylmuramyl-tetrapeptide + H2O → L-alanine-D-glutamate-meso-2,6-diaminoheptanedioate-D-alanine + 1,6-anhydrous-N-Acetylmuramate | cytosol | - | WP_062321054.1 | -
Murein L,D-endopeptidase (murein5px3p) (periplasm) | H2O + Two disacharide linked murein units, pentapeptide corsslinked tripeptide (A2pm->A2pm) (middle of chain) → Two linked disacharide pentapeptide and tripeptide murein units (uncrosslinked, middle of chain) | periplasm | - | WP_062326096.1 or WP_062329255.1 | -
Murein lytic transglycosylase (murein4p3p) (periplasm) | Two linked disacharide tetrapeptide and tripeptide murein units (uncrosslinked, middle of chain) → N-Acetyl-D-glucosamine(anhydrous)N-Acetylmuramyl-tripeptide + N-Acetyl-D-glucosamine(anhydrous)N-Acetylmuramyl-tetrapeptide | periplasm | - | WP_062326463.1 or WP_062329545.1 | -
GlcNAc-anhMurNAc tripeptide transport in via proton symport (periplasm) | N-Acetyl-D-glucosamine(anhydrous)N-Acetylmuramyl-tripeptide [periplasm] + H+ [periplasm] → N-Acetyl-D-glucosamine(anhydrous)N-Acetylmuramyl-tripeptide [cytosol] + H+ [cytosol] | several | - | - | -
N-Acetyl-D-glucosamine(anhydrous)N-Acetylmuramyl-tripeptide amidase | N-Acetyl-D-glucosamine(anhydrous)N-Acetylmuramyl-tripeptide + H2O → L-alanine-D-glutamate-meso-2,6-diaminoheptanedioate + N-Acetyl-D-glucosamine(anhydrous)N-Acetylmuramic acid | cytosol | - | WP_062321054.1 | -
N-Acetyl-D-glucosamine(anhydrous)N-Acetylmuramyl-tripeptide beta -1,4-N-acetylglucosaminidase | N-Acetyl-D-glucosamine(anhydrous)N-Acetylmuramyl-tripeptide + H2O → N-Acetyl-D-glucosamine + 1,6-anhydrous-N-Acetylmuramyl-tripeptide | cytosol | - | WP_062319834.1 or WP_062322349.1 | -
Anhydrous-N-Acetylmuramyl-tripeptide amidase | 1,6-anhydrous-N-Acetylmuramyl-tripeptide + H2O → L-alanine-D-glutamate-meso-2,6-diaminoheptanedioate + 1,6-anhydrous-N-Acetylmuramate | cytosol | - | WP_062321054.1 | -

Genes: WP_062319580.1, WP_062322747.1, WP_062326428.1, WP_062326878.1, WP_062326880.1, WP_062321054.1, WP_062319834.1, WP_062322349.1, WP_062322332.1, WP_062324389.1, WP_062326096.1, WP_062329255.1, WP_062326463.1, WP_062329545.1

Subsystem: Murein Recycling